Valine, Leucine, and Isoleucine Degradation (SMP0087327, PW088346)

Organism: Rattus norvegicus
Category: Metabolite Pathway / Metabolic

Description:
Valine, isoleuciine, and leucine are essential amino acids and are identified as the branched-chain amino acids (BCAAs). The catabolism of all three amino acids starts in muscle and yields NADH and FADH2 which can be utilized for ATP generation. The catabolism of all three of these amino acids uses the same enzymes in the first two steps. The first step in each case is a transamination using a single BCAA aminotransferase, with α-ketoglutarate as the amine acceptor. As a result, three different α-keto acids are produced and are oxidized using a common branched-chain α-keto acid dehydrogenase (BCKD), yielding the three different CoA derivatives. Isovaleryl-CoA is produced from leucine by these two reactions, alpha-methylbutyryl-CoA from isoleucine, and isobutyryl-CoA from valine. These acyl-CoA’s undergo dehydrogenation, catalyzed by three different but related enzymes, and the breakdown pathways then diverge. Leucine is ultimately converted into acetyl-CoA and acetoacetate; isoleucine into acetyl-CoA and succinyl-CoA; and valine into propionyl-CoA (and subsequently succinyl-CoA). Under fasting conditions, substantial amounts of all three amino acids are generated by protein breakdown. In muscle, the final products of leucine, isoleucine, and valine catabolism can be fully oxidized via the citric acid cycle; in the liver, they can be directed toward the synthesis of ketone bodies (acetoacetate and acetyl-CoA) and glucose (succinyl-CoA). Because isoleucine catabolism terminates with the production of acetyl-CoA and propionyl-CoA, it is both glucogenic and ketogenic. Because leucine gives rise to acetyl-CoA and acetoacetyl-CoA, it is classified as strictly ketogenic.

Reactions:
1. Oxoglutaric acid + L-Valine => α-Ketoisovaleric acid + L-Glutamic acid; enzyme: Branched-chain-amino-acid aminotransferase, cytosolic (Bcat1); EC 2.6.1.42; in Cytosol
2. Oxoglutaric acid + L-Leucine => Ketoleucine + L-Glutamic acid; enzyme: Branched-chain-amino-acid aminotransferase, cytosolic (Bcat1); EC 2.6.1.42; in Cytosol
3. Oxoglutaric acid + L-Isoleucine => 3-Methyl-2-oxovaleric acid + L-Glutamic acid; enzyme: Branched-chain-amino-acid aminotransferase, cytosolic (Bcat1); EC 2.6.1.42; in Cytosol
4. 3-Hydroxyisovaleryl-CoA => Water + 3-Methylcrotonyl-CoA; enzyme: Enoyl-CoA hydratase, mitochondrial (Echs1); EC 4.2.1.17; in Mitochondrion
5. Oxoglutaric acid + (S)-beta-Aminoisobutyric acid <=> L-Glutamic acid + (S)-Methylmalonic acid semialdehyde; enzyme: 4-aminobutyrate aminotransferase, mitochondrial (Abat); in Mitochondrion
6. NAD + Water + (S)-Methylmalonic acid semialdehyde + Coenzyme A => Propionyl-CoA + Hydrogen carbonate + NADH; enzyme: Methylmalonate-semialdehyde dehydrogenase [acylating], mitochondrial (Aldh6a1); in Mitochondrion
7. Adenosine triphosphate + 3-Methylcrotonyl-CoA + Hydrogen carbonate => 3-Methylglutaconyl-CoA + Adenosine diphosphate; enzyme: Methylcrotonoyl-CoA carboxylase subunit alpha, mitochondrial (Mccc1), Methylcrotonoyl-CoA carboxylase beta chain, mitochondrial (Mccc2); EC 6.4.1.4; in Cytosol
8. Water + 3-Methylglutaconyl-CoA => 3-Hydroxy-3-methylglutaryl-CoA; enzyme: Methylglutaconyl-CoA hydratase, mitochondrial (Auh); EC 4.2.1.18; in Mitochondrion
9. 3-Hydroxy-3-methylglutaryl-CoA => Acetyl-CoA; enzyme: Hydroxymethylglutaryl-CoA lyase, mitochondrial (Hmgcl); EC 4.1.3.4; in Mitochondrion
10. 2 Acetyl-CoA => Acetoacetyl-CoA + Coenzyme A; enzyme: Acetyl-CoA acetyltransferase, mitochondrial (Acat1); EC 2.3.1.9; in Mitochondrion
11. Acetoacetyl-CoA + Water + Acetyl-CoA => Coenzyme A + 3-Hydroxy-3-methylglutaryl-CoA; enzyme: Hydroxymethylglutaryl-CoA synthase, mitochondrial (Hmgcs2); EC 2.3.3.10; in Mitochondrion
12. 3-Hydroxy-3-methylglutaryl-CoA => Acetoacetic acid; enzyme: Hydroxymethylglutaryl-CoA lyase, mitochondrial (Hmgcl); EC 4.1.3.4; in Mitochondrial Matrix
13. Adenosine triphosphate + Propionyl-CoA + Hydrogen carbonate => S-Methylmalonyl-CoA + Adenosine diphosphate + Phosphate; enzyme: Propionyl-CoA carboxylase alpha chain, mitochondrial (Pcca), Propionyl-CoA carboxylase beta chain, mitochondrial (Pccb); EC 6.4.1.3; in Mitochondrion
14. S-Methylmalonyl-CoA => R-Methylmalonyl-CoA; enzyme: Methylmalonyl CoA epimerase (Mcee); EC 5.1.99.1; in Mitochondrion
15. R-Methylmalonyl-CoA => Succinyl-CoA; enzyme: Methylmalonyl-CoA mutase, mitochondrial (Mut); EC 5.4.99.2; in Mitochondrion
16. Succinyl-CoA + Acetoacetic acid => Acetoacetyl-CoA + Succinic acid; enzyme: Succinyl-CoA:3-ketoacid coenzyme A transferase 1, mitochondrial (Oxct1); EC 2.8.3.5; in Mitochondrion
17. Water + (S)-Methylmalonic acid semialdehyde + Oxygen => Methylmalonic acid + Hydrogen peroxide; enzyme: Aldehyde oxidase 1 (Aox1); in Mitochondrion
18. Methylmalonic acid => R-Methylmalonyl-CoA; in Mitochondrion
19. NAD + Water + (S)-Methylmalonic acid semialdehyde => Methylmalonic acid + NADH; enzyme: Aldehyde dehydrogenase, mitochondrial (Aldh2); EC 1.2.1.3; in Mitochondrion
20. 3-Methyl-2-oxovaleric acid + Thiamine pyrophosphate => Carbon dioxide + 2-Methyl-1-hydroxypropyl-ThPP; enzyme: 2-oxoisovalerate dehydrogenase (Bckdha, Bckdhb); EC 1.2.4.4; in Mitochondrion
21. 2-Methyl-1-hydroxypropyl-ThPP => S-(2-Methylpropionyl)-dihydrolipoamide-E; enzyme: 2-oxoisovalerate dehydrogenase subunit alpha, mitochondrial (Bckdha), 2-oxoisovalerate dehydrogenase subunit beta, mitochondrial (Bckdhb); EC 1.2.4.4; in Mitochondrial Matrix
22. Coenzyme A + S-(2-Methylpropionyl)-dihydrolipoamide-E => Isobutyryl-CoA + Dihydrolipoamide; enzyme: Dihydrolipoyllysine-residue acetyltransferase component of pyruvate dehydrogenase complex, mitochondrial (Dlat); EC 2.3.1.168; in Mitochondrion
23. Dihydrolipoamide [Mitochondrion] + NAD [Mitochondrion] => Lipoamide [Mitochondrion] + NADH [Mitochondrial Matrix] + Hydrogen Ion [Mitochondrion]; enzyme: Dihydrolipoyl dehydrogenase E3 (Dld) in Mitochondrial Matrix; EC 1.8.1.4
24. Lipoamide + 2-Methyl-1-hydroxypropyl-ThPP => Thiamine pyrophosphate + S-(2-Methylbutanoyl)-dihydrolipoamide; enzyme: 2-oxoisovalerate dehydrogenase subunit alpha, mitochondrial (Bckdha), 2-oxoisovalerate dehydrogenase subunit beta, mitochondrial (Bckdhb); EC 1.2.4.4; in Cytosol
25. Ketoleucine + Thiamine pyrophosphate => Carbon dioxide + 3-Methyl-1-hydroxybutyl-ThPP; enzyme: 2-oxoisovalerate dehydrogenase (Bckdha, Bckdhb); EC 1.2.4.4; in Mitochondrion
26. 3-Methyl-1-hydroxybutyl-ThPP + Lipoamide => S-(3-Methylbutanoyl)-dihydrolipoamide-E; enzyme: 2-oxoisovalerate dehydrogenase subunit alpha, mitochondrial (Bckdha), 2-oxoisovalerate dehydrogenase subunit beta, mitochondrial (Bckdhb); EC 1.2.4.4; in Mitochondrial Matrix
27. S-(3-Methylbutanoyl)-dihydrolipoamide-E + Coenzyme A => Isovaleryl-CoA + Dihydrolipoamide; enzyme: Dihydrolipoyllysine-residue acetyltransferase component of pyruvate dehydrogenase complex, mitochondrial (Dlat); EC 2.3.1.168; in Mitochondrion
28. electron-transfer flavoprotein + Isovaleryl-CoA => Reduced electron-transfer flavoprotein + 3-Methylcrotonyl-CoA; enzyme: Isovaleryl-CoA dehydrogenase, mitochondrial (Ivd); EC 1.3.8.4; in Mitochondrion
29. electron-transfer flavoprotein + Isovaleryl-CoA <=> Reduced electron-transfer flavoprotein + 3-Methylcrotonyl-CoA; enzyme: Medium-chain specific acyl-CoA dehydrogenase, mitochondrial (Acadm); EC 1.3.8.7; in Mitochondrion
30. 3-Methyl-1-hydroxybutyl-ThPP + 2-Methyl-1-hydroxypropyl-ThPP => Thiamine pyrophosphate; enzyme: 2-oxoisovalerate dehydrogenase subunit beta, mitochondrial (Bckdhb), 2-oxoisovalerate dehydrogenase subunit alpha, mitochondrial (Bckdha); EC 1.2.4.4; in Mitochondrial Matrix
31. α-Ketoisovaleric acid + Thiamine pyrophosphate => Carbon dioxide + 2-Methyl-1-hydroxypropyl-ThPP; enzyme: 2-oxoisovalerate dehydrogenase (Bckdha, Bckdhb); EC 1.2.4.4; in Cytosol
32. Coenzyme A + S-(2-Methylbutanoyl)-dihydrolipoamide => 2-Methylbutyryl-CoA + Dihydrolipoamide; enzyme: Dihydrolipoyllysine-residue acetyltransferase component of pyruvate dehydrogenase complex, mitochondrial (Dlat); EC 2.3.1.168; in Mitochondrion
33. 2-Methylbutyryl-CoA + electron-transfer flavoprotein <=> Tiglyl-CoA + Reduced electron-transfer flavoprotein; enzyme: Medium-chain specific acyl-CoA dehydrogenase, mitochondrial (Acadm); EC 1.3.8.7; in Mitochondrion
34. Water + Tiglyl-CoA => 2-Methyl-3-hydroxybutyryl-CoA; enzyme: Enoyl-CoA hydratase, mitochondrial (Echs1); EC 4.2.1.17; in Mitochondrion
35. NAD + 2-Methyl-3-hydroxybutyryl-CoA <=> 2-Methylacetoacetyl-CoA + NADH; enzyme: 3-hydroxyacyl-CoA dehydrogenase type-2 (Hsd17b10); in Mitochondrion
36. Coenzyme A + 2-Methylacetoacetyl-CoA => Propionyl-CoA + Acetyl-CoA; enzyme: 3-ketoacyl-CoA thiolase, mitochondrial (Acaa2); EC 2.3.1.16; in Mitochondrion
37. 2-Methylbutyryl-CoA + electron-transfer flavoprotein => Tiglyl-CoA + Reduced electron-transfer flavoprotein; enzyme: Short-chain specific acyl-CoA dehydrogenase, mitochondrial (Acads), Short/branched chain specific acyl-CoA dehydrogenase, mitochondrial (Acadsb); EC 1.3.8.1; in Mitochondrion
38. Lipoamide => S-(2-Methylpropionyl)-dihydrolipoamide-E; enzyme: 2-oxoisovalerate dehydrogenase subunit alpha, mitochondrial (Bckdha), 2-oxoisovalerate dehydrogenase subunit beta, mitochondrial (Bckdhb); EC 1.2.4.4; in Mitochondrial Matrix
39. Isobutyryl-CoA + electron-transfer flavoprotein => Reduced electron-transfer flavoprotein + Methacrylyl-CoA; enzyme: Short/branched chain specific acyl-CoA dehydrogenase, mitochondrial (Acadsb), Short-chain specific acyl-CoA dehydrogenase, mitochondrial (Acads); EC 1.3.8.1; in Mitochondrion
40. Water + Methacrylyl-CoA => (S)-3-Hydroxyisobutyryl-CoA; enzyme: Enoyl-CoA hydratase, mitochondrial (Echs1); EC 4.2.1.17; in Mitochondrion
41. Water + (S)-3-Hydroxyisobutyryl-CoA => Coenzyme A + (S)-3-Hydroxyisobutyric acid; enzyme: 3-hydroxyisobutyryl-CoA hydrolase, mitochondrial (Hibch); EC 3.1.2.4; in Mitochondrion
42. NAD + (S)-3-Hydroxyisobutyric acid => (S)-Methylmalonic acid semialdehyde + Hydrogen Ion + NADH; enzyme: 3-hydroxyisobutyrate dehydrogenase, mitochondrial (Hibadh), Enoyl-CoA hydratase, mitochondrial (Echs1); EC 1.1.1.31; in Mitochondrion
43. Isobutyryl-CoA + electron-transfer flavoprotein <=> Reduced electron-transfer flavoprotein + Methacrylyl-CoA; enzyme: Medium-chain specific acyl-CoA dehydrogenase, mitochondrial (Acadm); EC 1.3.8.7; in Mitochondrion

Linked pathways:
Pyrimidine Metabolism (SMP0000046) via (S)-beta-Aminoisobutyric acid; Citric Acid Cycle (SMP0000057) via Acetyl-CoA, Succinyl-CoA; Propanoate Metabolism (SMP0000016) via Propionyl-CoA

Proteins:
Medium-chain specific acyl-CoA dehydrogenase, mitochondrial (Acadm, P08503); Acetyl-CoA acetyltransferase, mitochondrial (Acat1, P17764); Short-chain specific acyl-CoA dehydrogenase, mitochondrial (Acads, P15651); Short/branched chain specific acyl-CoA dehydrogenase, mitochondrial (Acadsb, P70584); 2-oxoisovalerate dehydrogenase subunit beta, mitochondrial (Bckdhb, P35738); 2-oxoisovalerate dehydrogenase subunit alpha, mitochondrial (Bckdha, P11960); Enoyl-CoA hydratase, mitochondrial (Echs1, P14604); Branched-chain-amino-acid aminotransferase, cytosolic (Bcat1, P54690); Isovaleryl-CoA dehydrogenase, mitochondrial (Ivd, P12007); Methylcrotonoyl-CoA carboxylase subunit alpha, mitochondrial (Mccc1, Q5I0C3); Methylcrotonoyl-CoA carboxylase beta chain, mitochondrial (Mccc2, Q5XIT9); 3-ketoacyl-CoA thiolase, mitochondrial (Acaa2, P13437); 3-hydroxyisobutyryl-CoA hydrolase, mitochondrial (Hibch, Q5XIE6); 3-hydroxyisobutyrate dehydrogenase, mitochondrial (Hibadh, A1L107); Methylmalonate-semialdehyde dehydrogenase [acylating], mitochondrial (Aldh6a1, Q02253); Aldehyde dehydrogenase, mitochondrial (Aldh2, Q91ZD7); 3-hydroxyacyl-CoA dehydrogenase type-2 (Hsd17b10, Q9QYD4); Dihydrolipoyllysine-residue acetyltransferase component of pyruvate dehydrogenase complex, mitochondrial (Dlat, Q3B7V7); 4-aminobutyrate aminotransferase, mitochondrial (Abat, P50554); Dihydrolipoyl dehydrogenase, mitochondrial (Dld, Q6P6R2); Methylmalonyl CoA epimerase (Mcee, D4A197); Hydroxymethylglutaryl-CoA lyase, mitochondrial (Hmgcl, P97519); Propionyl-CoA carboxylase alpha chain, mitochondrial (Pcca, P14882); Propionyl-CoA carboxylase beta chain, mitochondrial (Pccb, P07633); Methylmalonyl CoA mutase (Mut, D3ZKG1); Aldehyde oxidase 1 (Aox1, Q9R240); Methylglutaconyl-CoA hydratase, mitochondrial (Auh, F1LU71); Hydroxymethylglutaryl-CoA synthase, mitochondrial (Hmgcs2, P22791); Succinyl-CoA:3-ketoacid coenzyme A transferase 1, mitochondrial (Oxct1, B2GV06)

Metabolites:
(S)-3-Hydroxyisobutyric acid; (S)-3-Hydroxyisobutyryl-CoA; (S)-Methylmalonic acid semialdehyde; (S)-beta-Aminoisobutyric acid; 2-Methyl-1-hydroxypropyl-ThPP; 2-Methyl-3-hydroxybutyryl-CoA; 2-Methylacetoacetyl-CoA; 2-Methylbutyryl-CoA; 3-Hydroxy-3-methylglutaryl-CoA; 3-Hydroxyisovaleryl-CoA; 3-Methyl-1-hydroxybutyl-ThPP; 3-Methyl-2-oxovaleric acid; 3-Methylcrotonyl-CoA; 3-Methylglutaconyl-CoA; Acetoacetic acid; Acetoacetyl-CoA; Acetyl-CoA; Adenosine diphosphate; Adenosine triphosphate; Carbon dioxide; Coenzyme A; Dihydrolipoamide; Hydrogen Ion; Hydrogen carbonate; Hydrogen peroxide; Isobutyryl-CoA; Isovaleryl-CoA; Ketoleucine; L-Glutamic acid; L-Isoleucine; L-Leucine; L-Valine; Lipoamide; Methacrylyl-CoA; Methylmalonic acid; NAD; NADH; Oxoglutaric acid; Oxygen; Phosphate; Propionyl-CoA; R-Methylmalonyl-CoA; Reduced electron-transfer flavoprotein; S-(2-Methylbutanoyl)-dihydrolipoamide; S-(2-Methylpropionyl)-dihydrolipoamide-E; S-(3-Methylbutanoyl)-dihydrolipoamide-E; S-Methylmalonyl-CoA; Succinic acid; Succinyl-CoA; Thiamine pyrophosphate; Tiglyl-CoA; Water; electron-transfer flavoprotein; α-Ketoisovaleric acid

References:
PMID 15057822, PMID 1390893, PMID 7841205, PMID 2822716, PMID 16396499, PMID 22673903